# Predicted complex FLNB-HSPB7
Organism: Homo sapiens
Complex Portal accession: CPX-21297

Components:
- FLNB (Filamin-B, UniProt O75369)
- HSPB7 (Heat shock protein beta-7, UniProt Q9UBY9)

hu.MAP: huMAP3_00941.1
Evidence: machine learning method evidence used in automatic assertion (ECO:0008004)